Protein modification > phosphorylation > TKL protein kinase superfamily > protein kinase (LRR-XIV)
Pisum sativum, MapMan bin assignment (PLAZA 5.0)

Identifier: 18.4.1.14
Parent bin: Protein modification > phosphorylation > TKL protein kinase superfamily

Genes assigned to this bin (2):
- Psat5g007040
- Psat6g009000
